# Cell wall organisation > hemicellulose > xyloglucan > modification and degradation > xyloglucan O-acetyltransferase (AXY9)

Organism: Tarenaya hassleriana
Source: MapMan bin assignment (PLAZA 5.0)

Genes assigned to this bin (1):
- THA.LOC104827223

Identifier: 21.2.1.2.1
Parent bin: Cell wall organisation > hemicellulose > xyloglucan > modification and degradation
